Two-component system - Candidatus Arsenophonus lipoptenae
KEGG pathway asy02020
Organism: Candidatus Arsenophonus lipoptenae (Prokaryotes > Bacteria > Enterobacteria > Arsenophonus)
Genes are placed on KEGG's reference pathway by orthology. The organism may not use every step.
Only part of this genome's gene assignments is listed here.
Class: Environmental Information Processing > Signal transduction

Genes:
- cydX (AUT07_00004): Cytochrome bd-I ubiquinol oxidase subunit X [K00424; EC 7.1.1.7]
- cydA (AUT07_00006): Cytochrome bd-I ubiquinol oxidase subunit 1 [K00425; EC 7.1.1.7]
- cydB (AUT07_00005): Cytochrome bd-I ubiquinol oxidase subunit 2 [K00426; EC 7.1.1.7]
- dnaA (AUT07_00350): chromosomal replication initiator protein [K02313]
- ompD (AUT07_00560): outer membrane pore protein F [K09476]
- glnQ (AUT07_00470): Glutamine transport ATP-binding protein GlnQ [K10004; EC 7.4.2.1]
- crp (AUT07_00279): CRP/FNR family transcriptional regulator, cyclic AMP receptor protein [K10914]
